Tp57577_TGAC_v2_gene3790 targets
Trifolium pratense, PlantRegMap

Method: promoter motif matches that lie in conserved elements or pass the FunTFBS conservation filter

Targets with a functional binding site (FunTFBS) (38):
Tp57577_TGAC_v2_gene11545, Tp57577_TGAC_v2_gene15828, Tp57577_TGAC_v2_gene15900, Tp57577_TGAC_v2_gene16870, Tp57577_TGAC_v2_gene18122, Tp57577_TGAC_v2_gene18265, Tp57577_TGAC_v2_gene22896, Tp57577_TGAC_v2_gene23322, Tp57577_TGAC_v2_gene24460, Tp57577_TGAC_v2_gene25314, Tp57577_TGAC_v2_gene26256, Tp57577_TGAC_v2_gene26432, Tp57577_TGAC_v2_gene28202, Tp57577_TGAC_v2_gene29022, Tp57577_TGAC_v2_gene29364, Tp57577_TGAC_v2_gene3061, Tp57577_TGAC_v2_gene31545, Tp57577_TGAC_v2_gene32240, Tp57577_TGAC_v2_gene32705, Tp57577_TGAC_v2_gene32908, Tp57577_TGAC_v2_gene33623, Tp57577_TGAC_v2_gene34335, Tp57577_TGAC_v2_gene36428, Tp57577_TGAC_v2_gene37675, Tp57577_TGAC_v2_gene3807,
Tp57577_TGAC_v2_gene38241, Tp57577_TGAC_v2_gene38316, Tp57577_TGAC_v2_gene39196, Tp57577_TGAC_v2_gene39232, Tp57577_TGAC_v2_gene39688, Tp57577_TGAC_v2_gene4078, Tp57577_TGAC_v2_gene5718, Tp57577_TGAC_v2_gene5726, Tp57577_TGAC_v2_gene6110, Tp57577_TGAC_v2_gene6308, Tp57577_TGAC_v2_gene6648, Tp57577_TGAC_v2_gene9210, Tp57577_TGAC_v2_gene9229

Targets with a motif in a conserved element (207):
Tp57577_TGAC_v2_gene26637, Tp57577_TGAC_v2_gene6713, Tp57577_TGAC_v2_gene26209, Tp57577_TGAC_v2_gene15516, Tp57577_TGAC_v2_gene31196, Tp57577_TGAC_v2_gene15829, Tp57577_TGAC_v2_gene13567, Tp57577_TGAC_v2_gene24711, Tp57577_TGAC_v2_gene19566, Tp57577_TGAC_v2_gene22516, Tp57577_TGAC_v2_gene15376, Tp57577_TGAC_v2_gene27945, Tp57577_TGAC_v2_gene24839, Tp57577_TGAC_v2_gene12778, Tp57577_TGAC_v2_gene3765, Tp57577_TGAC_v2_gene37595, Tp57577_TGAC_v2_gene2542, Tp57577_TGAC_v2_gene30208, Tp57577_TGAC_v2_gene1666, Tp57577_TGAC_v2_gene13101, Tp57577_TGAC_v2_gene28979, Tp57577_TGAC_v2_gene1273, Tp57577_TGAC_v2_gene26900, Tp57577_TGAC_v2_gene33655, Tp57577_TGAC_v2_gene8581,
Tp57577_TGAC_v2_gene31283, Tp57577_TGAC_v2_gene3720, Tp57577_TGAC_v2_gene2937, Tp57577_TGAC_v2_gene13181, Tp57577_TGAC_v2_gene37561, Tp57577_TGAC_v2_gene37542, Tp57577_TGAC_v2_gene22560, Tp57577_TGAC_v2_gene37824, Tp57577_TGAC_v2_gene1339, Tp57577_TGAC_v2_gene16928, Tp57577_TGAC_v2_gene4042, Tp57577_TGAC_v2_gene30041, Tp57577_TGAC_v2_gene7009, Tp57577_TGAC_v2_gene19107, Tp57577_TGAC_v2_gene10575, Tp57577_TGAC_v2_gene9893, Tp57577_TGAC_v2_gene31692, Tp57577_TGAC_v2_gene19848, Tp57577_TGAC_v2_gene3343, Tp57577_TGAC_v2_gene6231, Tp57577_TGAC_v2_gene4672, Tp57577_TGAC_v2_gene11941, Tp57577_TGAC_v2_gene31235, Tp57577_TGAC_v2_gene4143, Tp57577_TGAC_v2_gene6430,
Tp57577_TGAC_v2_gene6452, Tp57577_TGAC_v2_gene32090, Tp57577_TGAC_v2_gene34720, Tp57577_TGAC_v2_gene5435, Tp57577_TGAC_v2_gene30892, Tp57577_TGAC_v2_gene21759, Tp57577_TGAC_v2_gene36793, Tp57577_TGAC_v2_gene37755, Tp57577_TGAC_v2_gene17937, Tp57577_TGAC_v2_gene38756, Tp57577_TGAC_v2_gene34241, Tp57577_TGAC_v2_gene14442, Tp57577_TGAC_v2_gene35265, Tp57577_TGAC_v2_gene21288, Tp57577_TGAC_v2_gene37613, Tp57577_TGAC_v2_gene27680, Tp57577_TGAC_v2_gene34188, Tp57577_TGAC_v2_gene2722, Tp57577_TGAC_v2_gene10652, Tp57577_TGAC_v2_gene21443, Tp57577_TGAC_v2_gene24133, Tp57577_TGAC_v2_gene2234, Tp57577_TGAC_v2_gene37393, Tp57577_TGAC_v2_gene9506, Tp57577_TGAC_v2_gene5265,
Tp57577_TGAC_v2_gene18061, Tp57577_TGAC_v2_gene15166, Tp57577_TGAC_v2_gene17862, Tp57577_TGAC_v2_gene12814, Tp57577_TGAC_v2_gene34359, Tp57577_TGAC_v2_gene26376, Tp57577_TGAC_v2_gene14550, Tp57577_TGAC_v2_gene17997, Tp57577_TGAC_v2_gene15102, Tp57577_TGAC_v2_gene13053, Tp57577_TGAC_v2_gene3732, Tp57577_TGAC_v2_gene10446, Tp57577_TGAC_v2_gene9809, Tp57577_TGAC_v2_gene3285, Tp57577_TGAC_v2_gene18283, Tp57577_TGAC_v2_gene5029, Tp57577_TGAC_v2_gene8990, Tp57577_TGAC_v2_gene1849, Tp57577_TGAC_v2_gene12230, Tp57577_TGAC_v2_gene26370, Tp57577_TGAC_v2_gene27927, Tp57577_TGAC_v2_gene37194, Tp57577_TGAC_v2_gene28708, Tp57577_TGAC_v2_gene10516, Tp57577_TGAC_v2_gene23463,
Tp57577_TGAC_v2_gene26125, Tp57577_TGAC_v2_gene32202, Tp57577_TGAC_v2_gene12940, Tp57577_TGAC_v2_gene28851, Tp57577_TGAC_v2_gene3089, Tp57577_TGAC_v2_gene31443, Tp57577_TGAC_v2_gene26920, Tp57577_TGAC_v2_gene26616, Tp57577_TGAC_v2_gene13626, Tp57577_TGAC_v2_gene36517, Tp57577_TGAC_v2_gene10344, Tp57577_TGAC_v2_gene34240, Tp57577_TGAC_v2_gene28290, Tp57577_TGAC_v2_gene24708, Tp57577_TGAC_v2_gene32703, Tp57577_TGAC_v2_gene16353, Tp57577_TGAC_v2_gene27506, Tp57577_TGAC_v2_gene32769, Tp57577_TGAC_v2_gene1069, Tp57577_TGAC_v2_gene15488, Tp57577_TGAC_v2_gene34892, Tp57577_TGAC_v2_gene5295, Tp57577_TGAC_v2_gene21050, Tp57577_TGAC_v2_gene7753, Tp57577_TGAC_v2_gene33694,
Tp57577_TGAC_v2_gene33051, Tp57577_TGAC_v2_gene4345, Tp57577_TGAC_v2_gene22806, Tp57577_TGAC_v2_gene23197, Tp57577_TGAC_v2_gene26291, Tp57577_TGAC_v2_gene39041, Tp57577_TGAC_v2_gene37888, Tp57577_TGAC_v2_gene37510, Tp57577_TGAC_v2_gene24702, Tp57577_TGAC_v2_gene2638, Tp57577_TGAC_v2_gene25625, Tp57577_TGAC_v2_gene18658, Tp57577_TGAC_v2_gene38702, Tp57577_TGAC_v2_gene17996, Tp57577_TGAC_v2_gene10205, Tp57577_TGAC_v2_gene25791, Tp57577_TGAC_v2_gene38206, Tp57577_TGAC_v2_gene6662, Tp57577_TGAC_v2_gene38810, Tp57577_TGAC_v2_gene27480, Tp57577_TGAC_v2_gene21642, Tp57577_TGAC_v2_gene4622, Tp57577_TGAC_v2_gene18205, Tp57577_TGAC_v2_gene25116, Tp57577_TGAC_v2_gene21108,
Tp57577_TGAC_v2_gene19596, Tp57577_TGAC_v2_gene15369, Tp57577_TGAC_v2_gene30141, Tp57577_TGAC_v2_gene35287, Tp57577_TGAC_v2_gene14013, Tp57577_TGAC_v2_gene34336, Tp57577_TGAC_v2_gene37517, Tp57577_TGAC_v2_gene18721, Tp57577_TGAC_v2_gene14356, Tp57577_TGAC_v2_gene14370, Tp57577_TGAC_v2_gene8103, Tp57577_TGAC_v2_gene3504, Tp57577_TGAC_v2_gene12970, Tp57577_TGAC_v2_gene19553, Tp57577_TGAC_v2_gene31879, Tp57577_TGAC_v2_gene4071, Tp57577_TGAC_v2_gene1708, Tp57577_TGAC_v2_gene18798, Tp57577_TGAC_v2_gene9699, Tp57577_TGAC_v2_gene5147, Tp57577_TGAC_v2_gene38418, Tp57577_TGAC_v2_gene39111, Tp57577_TGAC_v2_gene24472, Tp57577_TGAC_v2_gene36724, Tp57577_TGAC_v2_gene33255,
Tp57577_TGAC_v2_gene12109, Tp57577_TGAC_v2_gene12935, Tp57577_TGAC_v2_gene8498, Tp57577_TGAC_v2_gene4470, Tp57577_TGAC_v2_gene9092, Tp57577_TGAC_v2_gene24224, Tp57577_TGAC_v2_gene2713, Tp57577_TGAC_v2_gene34076, Tp57577_TGAC_v2_gene6857, Tp57577_TGAC_v2_gene9595, Tp57577_TGAC_v2_gene6324, Tp57577_TGAC_v2_gene1355, Tp57577_TGAC_v2_gene34729, Tp57577_TGAC_v2_gene8651, Tp57577_TGAC_v2_gene19768, Tp57577_TGAC_v2_gene6229, Tp57577_TGAC_v2_gene15959, Tp57577_TGAC_v2_gene24347, Tp57577_TGAC_v2_gene4822, Tp57577_TGAC_v2_gene23137, Tp57577_TGAC_v2_gene14001, Tp57577_TGAC_v2_gene36957, Tp57577_TGAC_v2_gene32462, Tp57577_TGAC_v2_gene9894, Tp57577_TGAC_v2_gene21416,
Tp57577_TGAC_v2_gene20292, Tp57577_TGAC_v2_gene14195, Tp57577_TGAC_v2_gene6203, Tp57577_TGAC_v2_gene3468, Tp57577_TGAC_v2_gene32184, Tp57577_TGAC_v2_gene12502, Tp57577_TGAC_v2_gene15174
